Carbohydrate-active enzymes of one genome, by CAZy family (locus or protein name [GenBank protein]).
Glycoside Hydrolases (GH) in 22 proteins; GlycosylTransferases (GT) in 34 proteins; Carbohydrate Esterases (CE) in 2 proteins; Carbohydrate-Binding Modules (CBM) in 6 proteins

GH3 (1): BG564_03935 [QEB63270.1]
GH13 (1): BG564_09245 (MalS) [QEB64239.1]
GH19 (2): BG564_07240 [QEB63873.1]; BG564_09585 [QEB64301.1]
GH23 (3): BG564_06450 [QEB63725.1]; BG564_00675 [QEB62694.1]; BG564_11100 [QEB64571.1]
GH24 (1): BG564_06880 [QEB63805.1]
GH29 (1): BG564_01125 [QEB62770.1]
GH32 (1): BG564_01845 [QEB62899.1]
GH33 (1): BG564_05705 [QEB63590.1]
GH58 (3): BG564_03865 [QEB63259.1]; BG564_06820 [QEB63793.1]; BG564_07080 [QEB63842.1]
GH77 (2): BG564_03120 [QEB63118.1]; BG564_09260 [QEB64242.1]
GH102 (1): BG564_05250 [QEB63509.1]
GH103 (1): BG564_06410 [QEB63718.1]
GH108 (1): BG564_03720 [QEB63232.1]
GHnc (1): BG564_11820 [QEB64699.1]
GT2 (4): BG564_08615 [QEB64123.1]; BG564_11860 [QEB64706.1]; BG564_08620 [QEB64124.1]; BG564_05215 [QEB63503.1]
GT5 (1): BG564_04955 [QEB64914.1]
GT8 (1): BG564_01410 [QEB62820.1]
GT9 (5): BG564_05220 [QEB63504.1]; BG564_10805 [QEB64521.1]; BG564_09025 [QEB64198.1]; BG564_04240 [QEB63329.1]; BG564_10800 [QEB64520.1]
GT19 (1): BG564_02275 [QEB62978.1]
GT25 (2): BG564_04050 [QEB63293.1]; BG564_08630 [QEB64126.1]
GT26 (1): BG564_11905 [QEB64707.1]
GT28 (1): BG564_10185 [QEB64404.1]
GT30 (1): BG564_08460 [QEB64092.1]
GT32 (1): BG564_01200 [QEB62785.1]
GT35 (2): BG564_04960 [QEB63459.1]; BG564_09255 [QEB64241.1]
GT38 (1): BG564_12845 [QEB64866.1]
GT41 (1): BG564_12025 [QEB64729.1]
GT51 (3): BG564_08885 [QEB64172.1]; BG564_07440 [QEB63907.1]; BG564_10090 [QEB64391.1]
GT52 (1): BG564_08635 [QEB64127.1]
GT56 (1): BG564_11915 [QEB64709.1]
GT107+GT107 (1): BG564_12830 [QEB64863.1]
GT119 (2): BG564_12595 [QEB64829.1]; BG564_10190 [QEB64405.1]
GT120 (1): BG564_11910 [QEB64708.1]
GT121 (1): BG564_01925 (fragment) [QEB62913.1]
GT129 (1): BG564_08625 [QEB64125.1]
GTnc (1): BG564_01900 (fragment) [QEB62910.1]
CE9 (1): BG564_02185 [QEB62965.1]
CE11 (1): BG564_10155 [QEB64398.1]
CBM48+GH13 (2): BG564_04940 [QEB63456.1]; BG564_04945 [QEB63457.1]
CBM50 (4): BG564_10690 [QEB64498.1]; BG564_08440 [QEB64088.1]; BG564_11070 [QEB64568.1]; BG564_10700 [QEB64500.1]

The entry described above is Mannheimia haemolytica 22650.